Carbohydrate-active enzymes of one genome, by CAZy family (locus or protein name [GenBank protein]).
Glycoside Hydrolases (GH) in 1 proteins; GlycosylTransferases (GT) in 1 proteins; Polysaccharide Lyases (PL) in 1 proteins; Auxiliary Activitys (AA) in 1 proteins; Carbohydrate-Binding Modules (CBM) in 2 proteins

GH18 (1): chmu032 [AHD25519.1]
GT1 (1): chmu136 [AHD25622.1]
PL23 (1): chmu103 [AHD25589.1]
AA10 (1): chmu90 [AHD25576.1]
CBM14 (2): chmu011 [AHD25498.1]; chmu73 [AHD25559.1]

Together, these records describe Choristoneura murinana alphabaculovirus Darmstadt.